MapMan bin: Phytohormone action > strigolactone > perception and signal transduction > signal transducer (MAX2)
Species: Lactuca sativa
Database: MapMan bin assignment (PLAZA 5.0)
Identifier: 11.9.2.2
Parent bin: Phytohormone action > strigolactone > perception and signal transduction

Genes assigned to this bin (1):
- Lsat_1_v5_gn_8_141221
